Organism: Cenchrus purpureus
Source: MapMan bin assignment (PLAZA 5.0)

Genes assigned to this bin (2):
- GWHGAORA019561
- GWHGAORA051013

MapMan bin: Protein biosynthesis > mRNA quality control > NMD Nonsense-Mediated Decay > SMG1C protein kinase complex > kinase component SMG1
Identifier: 17.3.2.2.1
Parent bin: Protein biosynthesis > mRNA quality control > NMD Nonsense-Mediated Decay > SMG1C protein kinase complex
